Organism: Levilactobacillus suantsaiihabitans. Proteins placed by automatic annotation (unreviewed entries).

Sub-pathway: D-xylulose 5-phosphate from L-arabinose (bacterial route)
Step 1 of 3: L-arabinose isomerase (EC 5.3.1.4). Genes: araA (EGT51_04490, A0A4Z0JCU1)
  beta-L-arabinopyranose = L-ribulose [RHEA:14821]

Pathway: L-arabinose degradation via L-ribulose (carbohydrate degradation) in Levilactobacillus suantsaiihabitans.
